Organism: Physcomitrium patens
Source: MapMan bin assignment (MapMan store resource 542)

Genes assigned to this bin (4):
pp3c14_20680v3.1, pp3c17_16540v3.1, pp3c1_35760v3.1, pp3c2_1260v3.1

MapMan bin: Protein modification > phosphorylation > CMGC protein kinase superfamily > protein kinase (RCK)
Identifier: 18.4.3.7
Parent bin: Protein modification > phosphorylation > CMGC protein kinase superfamily
